Organism: Coffea canephora
Source: MapMan bin assignment (PLAZA 5.0)

Catalytic component POLA1 (1):
Cc07_g06110

Fork tethering component POLA2 (1):
Cc11_g16560

Primase component POLA3 (1):
Cc11_g17150

Primase component POLA4 (1):
Cc08_g15970

MapMan bin: Cell cycle organisation > DNA replication > elongation > DNA polymerase alpha complex
Identifier: 13.2.3.1
Parent bin: Cell cycle organisation > DNA replication > elongation
Child terms with annotated genes: Cell cycle organisation > DNA replication > elongation > DNA polymerase alpha complex > catalytic component POLA1 (1); Cell cycle organisation > DNA replication > elongation > DNA polymerase alpha complex > replication fork tethering component POLA2 (1); Cell cycle organisation > DNA replication > elongation > DNA polymerase alpha complex > primase component POLA3 (1); Cell cycle organisation > DNA replication > elongation > DNA polymerase alpha complex > primase component POLA4 (1)
